N(7)-methylguanine-tRNA biosynthesis in Lachancea quebecensis

Class: tRNA modification. Proteins placed by automatic annotation (unreviewed entries).

Member: tRNA (guanine(46)-N(7))-methyltransferase (EC 2.1.1.33). Genes: TRM8 (LAQU0_S16e00144g, A0A0P1KVR5)
  guanosine(46) in tRNA + S-adenosyl-L-methionine = N(7)-methylguanosine(46) in tRNA + S-adenosyl-L-homocysteine [RHEA:42708]
Other members. Genes: LAQU0_S13e02652g (A0A0P1KVP8)
